Thiamine metabolism - Pseudomonas cimarronensis MAC6
KEGG pathway pcim00730
Organism: Pseudomonas cimarronensis MAC6 (Prokaryotes > Bacteria > other Gammaproteobacteria > Pseudomonadales)
The steps and any description are KEGG's general ones. This genome's genes are matched to them by orthology.
Only part of this genome's gene assignments is listed here.
Class: Metabolism > Metabolism of cofactors and vitamins

Reactions
Thiamin monophosphate => Thiamin diphosphate. ATP + Thiamin monophosphate <=> ADP + Thiamin diphosphate (R00617, EC 2.7.4.16). Catalysed by thiamine-monophosphate kinase: thiL (ACOCLD_19395).
